Pyridoxal 5'-phosphate biosynthesis in Streptosporangium roseum DSM 43021

Class: Cofactor biosynthesis. Proteins placed by automatic annotation (unreviewed entries).

Member: pyridoxal 5'-phosphate synthase (glutamine hydrolyzing) (EC 4.3.3.6). Genes: pdxS (Sros_6121, D2AWS4)
  aldehydo-D-ribose 5-phosphate + D-glyceraldehyde 3-phosphate + L-glutamine = pyridoxal 5'-phosphate + L-glutamate + phosphate + 3 H2O + H(+) [RHEA:31507]
Member: pyridoxal 5'-phosphate synthase (glutamine hydrolyzing) (EC 4.3.3.6); glutaminase (EC 3.5.1.2). Genes: pdxT (Sros_6117, D2AWS0)
  aldehydo-D-ribose 5-phosphate + D-glyceraldehyde 3-phosphate + L-glutamine = pyridoxal 5'-phosphate + L-glutamate + phosphate + 3 H2O + H(+) [RHEA:31507]
  L-glutamine + H2O = L-glutamate + NH4(+) [RHEA:15889]
